beta-Alanine metabolism - Megalopta genalis
KEGG pathway mgen00410
Organism: Megalopta genalis (Eukaryotes > Animals > Insects > Hymenoptera)
Derived from the reference map by orthology, which does not show that the pathway is active here.
Class: Metabolism > Metabolism of other amino acids

Malonate semialdehyde pathway, propanoyl-CoA => acetyl-CoA (module M00013, complete in this genome)
Step 1: Propanoyl-CoA <=> Propenoyl-CoA. Electron-transferring flavoprotein + Propanoyl-CoA <=> Reduced electron-transferring flavoprotein + Propenoyl-CoA (R04432, EC 1.3.8.1). Catalysed by butyryl-CoA dehydrogenase: Arc42 (117229466). Alternatively: Propanoyl-CoA + Oxygen <=> Propenoyl-CoA + Hydrogen peroxide (R12356, EC 1.3.3.6). Catalysed by acyl-CoA oxidase: 117222709, 117229279.
Step 2: Propenoyl-CoA <=> 3-Hydroxypropionyl-CoA. 3-Hydroxypropionyl-CoA <=> Propenoyl-CoA + H2O (R03045, EC 4.2.1.17). Catalysed by enoyl-CoA hydratase: Echs1 (117220912); enoyl-CoA hydratase / long-chain 3-hydroxyacyl-CoA dehydrogenase: Mtpalpha (117229783).
Step 3: 3-Hydroxypropionyl-CoA <=> 3-Hydroxypropanoate. 3-Hydroxypropanoate + CoA <=> 3-Hydroxypropionyl-CoA + H2O (R03158, EC 3.1.2.4). Catalysed by 3-hydroxyisobutyryl-CoA hydrolase: Hibch (117217685).
Step 4: 3-Hydroxypropanoate <=> 3-Oxopropanoate. 3-Hydroxypropanoate + NAD+ <=> 3-Oxopropanoate + NADH + H+ (R01608, EC 1.1.1.59). Catalysed by 3-hydroxyisobutyrate/3-hydroxypropionate dehydrogenase: 117221781.
Step 5: 3-Oxopropanoate => Acetyl-CoA. 3-Oxopropanoate + CoA + NAD+ <=> Acetyl-CoA + CO2 + NADH + H+ (R00705, EC 1.2.1.18, 1.2.1.27). Catalysed by malonate-semialdehyde dehydrogenase (acetylating) / methylmalonate-semialdehyde dehydrogenase: 117220559. Alternatively: 3-Oxopropanoate + CoA + NADP+ <=> Acetyl-CoA + CO2 + NADPH + H+ (R00706, EC 1.2.1.18). Catalysed by malonate-semialdehyde dehydrogenase (acetylating) / methylmalonate-semialdehyde dehydrogenase: 117220559.

Further reactions
* beta-Alanine <=> 3-Oxopropanoate. beta-Alanine + 2-Oxoglutarate <=> 3-Oxopropanoate + L-Glutamate (R00908, EC 2.6.1.19). Catalysed by 4-aminobutyrate aminotransferase / (S)-3-amino-2-methylpropionate transaminase: 117218134, Gabat (117220508).
* Carnosine => beta-Alanine + L-Histidine. Carnosine + H2O <=> beta-Alanine + L-Histidine (R01166, EC 3.4.13.18). Catalysed by cytosolic nonspecific dipeptidase: 117221549.
* L-Aspartate => beta-Alanine. L-Aspartate <=> beta-Alanine + CO2 (R00489, EC 4.1.1.11, 4.1.1.15). Catalysed by glutamate decarboxylase: Gad1 (117224906); sulfinoalanine decarboxylase / aspartate 1-decarboxylase: 117218361, black (117222650), 117229882.
* Malonyl-CoA => Acetyl-CoA. Malonyl-CoA <=> Acetyl-CoA + CO2 (R00233, EC 4.1.1.9). Catalysed by malonyl-CoA decarboxylase: 117224274.
* 5,6-Dihydrouracil <=> Uracil. 5,6-Dihydrouracil + NADP+ <=> Uracil + NADPH + H+ (R00978, EC 1.3.1.2). Catalysed by dihydropyrimidine dehydrogenase (NADP+): su(r) (117220129).
* 3-Ureidopropionate <=> beta-Alanine. 3-Ureidopropionate + H2O <=> beta-Alanine + CO2 + Ammonia (R00905, EC 3.5.1.6). Catalysed by beta-ureidopropionase: pyd3 (117224059).
* Spermine => Spermidine + 3-Aminopropanal. Spermine + Oxygen + H2O <=> Spermidine + 3-Aminopropanal + Hydrogen peroxide (R09076, EC 1.5.3.16). Catalysed by spermine oxidase: 117223240.
* 3-Aminopropanal => beta-Alanine. 3-Aminopropanal + NAD+ + H2O <=> beta-Alanine + NADH + H+ (R00904, EC 1.2.1.3, 1.2.1.5). Catalysed by aldehyde dehydrogenase (NAD+): Aldh (117221988), 117223974; aldehyde dehydrogenase (NAD(P)+): Aldh-III (117217575); aldehyde dehydrogenase family 7 member A1: Aldh7A1 (117223838).
* 4-Aminobutyraldehyde => 4-Aminobutanoate. 4-Aminobutyraldehyde + NAD+ + H2O <=> 4-Aminobutanoate + NADH + H+ (R02549, EC 1.2.1.3). Catalysed by aldehyde dehydrogenase (NAD+): Aldh, 117223974; aldehyde dehydrogenase family 7 member A1: Aldh7A1.

Modules complete in this genome
* Malonate semialdehyde pathway, propanoyl-CoA => acetyl-CoA (M00013)
